Glutathione metabolism in Rhodomicrobium vannielii ATCC 17100

Class: Sulfur metabolism. Proteins placed by automatic annotation (unreviewed entries).

Member: glutathione gamma-glutamate hydrolase (EC 3.4.19.13); gamma-glutamyltransferase (EC 2.3.2.2). Genes: Rvan_2422 (E3I5C5)
  an S-substituted glutathione + H2O = an S-substituted L-cysteinylglycine + L-glutamate [RHEA:59468]
  an N-terminal (5-L-glutamyl)-[peptide] + an alpha-amino acid = 5-L-glutamyl amino acid + an N-terminal L-alpha-aminoacyl-[peptide] [RHEA:23904]
  glutathione + H2O = L-cysteinylglycine + L-glutamate [RHEA:28807]
